# Solute transport > carrier-mediated transport > MFS superfamily > N-acetylglucosamine transporter (NGT)

Organism: Ceratophyllum demersum
Source: MapMan bin assignment (PLAZA 5.0)

Genes assigned to this bin (1):
- CDE02G4135

Identifier: 24.2.2.11
Parent bin: Solute transport > carrier-mediated transport > MFS superfamily
